Pyrimidine biosynthesis in Gordonia KTR9

Genome GCF_000143885.2 (Actinomycetota); 9 of 10 orthologous groups present.

- PyrB, Asparta (COG0540; Hte carbamoyltransferase, catalytic subunit): KTR9_RS12470 (WP_044506598.1, 316 aa)
- AllB, Dihydroorotase (COG0044; EC 3.5.2.3): KTR9_RS06445 (WP_014925719.1, 457 aa), KTR9_RS12475 (WP_014926641.1, 441 aa)
- PyrD, Dihydroorotate dehydrogenase (COG0167; EC 1.3.5.2): KTR9_RS12945 (WP_014926714.1, 378 aa)
- PyrE, Orotate phosphoribosyltransferase (COG0461; EC 2.4.2.10): KTR9_RS21250 (WP_014928055.1, 192 aa)
- PyrF, Orotidine-5'-phosphate decarboxylase (COG0284; EC 4.1.1.23): KTR9_RS12495 (WP_014926644.1, 286 aa)
- Adk, Adenylate kinase (COG0563; EC 2.7.4.3): KTR9_RS17845 (WP_238553921.1, 214 aa), KTR9_RS19550 (WP_014927812.1, 184 aa)
- PyrH, Uridylate kinase (COG0528; EC 2.7.4.22): KTR9_RS11315 (WP_010841488.1, 244 aa)
- Ndk, Nucleoside diphosphate kinase (COG0105; EC 2.7.4.6): KTR9_RS11040 (WP_010841617.1, 138 aa)
- PyrG, CTP synthase (UTP-ammonia lyase) (COG0504; EC 6.3.4.2): KTR9_RS14745 (WP_014927030.1, 599 aa)
Not found in this genome: PyrC (COG0418)
